Cytoskeleton organisation > actin and tubulin folding > post-CCT Tubulin folding pathway
Glycine max, MapMan bin assignment (MapMan store resource 533)

Identifier: 20.3.3
Parent bin: Cytoskeleton organisation > actin and tubulin folding
Child terms with annotated genes: Cytoskeleton organisation > actin and tubulin folding > post-CCT Tubulin folding pathway > TFC tubulin folding cofactors (9); Cytoskeleton organisation > actin and tubulin folding > post-CCT Tubulin folding pathway > tubulin folding cofactor (ARL2) (2)

Cytoskeleton organisation > actin and tubulin folding > post-CCT Tubulin folding pathway > TFC tubulin folding cofactors (9):
- LOC100527822 (uncharacterized LOC100527822)
- LOC100793943 (tubulin-folding cofactor C)
- LOC100500664 (ubiquitin-like and CAP-Gly domains-containing protein)
- LOC100812076 (tubulin-folding cofactor C)
- glyma.15g127600
- glyma.09g021200
- LOC100500215 (uncharacterized LOC100500215)
- LOC100792992 (tubulin-folding cofactor D)
- LOC100814866 (tubulin-folding cofactor D)

Cytoskeleton organisation > actin and tubulin folding > post-CCT Tubulin folding pathway > tubulin folding cofactor (ARL2) (2):
- LOC100305563 (ADP-ribosylation factor-like protein)
- LOC100805880 (ADP-ribosylation factor-like protein 2)
